Adenosylcobalamin biosynthesis in Candidatus Planktophila limnetica

Class: Cofactor biosynthesis. Proteins placed by automatic annotation (unreviewed entries).

Sub-pathway: adenosylcobalamin from cob(II)yrinate a,c-diamide
Step 2 of 7: corrinoid adenosyltransferase (EC 2.5.1.17). Genes: PHILAsVB114_05720 (A0A249LGQ5)
  2 cob(II)alamin + reduced [electron-transfer flavoprotein] + 2 ATP = 2 adenosylcob(III)alamin + 2 triphosphate + oxidized [electron-transfer flavoprotein] + 3 H(+) [RHEA:28671]
  2 cob(II)yrinate a,c diamide + reduced [electron-transfer flavoprotein] + 2 ATP = 2 adenosylcob(III)yrinate a,c-diamide + 2 triphosphate + oxidized [electron-transfer flavoprotein] + 3 H(+) [RHEA:11528]
Step 5 of 7: adenosylcobinamide-phosphate guanylyltransferase (EC 2.7.7.62); adenosylcobinamide kinase (EC 2.7.1.156). Genes: PHILAsVB114_00525 (A0A249LDI3)
  adenosylcob(III)inamide phosphate + GTP + H(+) = adenosylcob(III)inamide-GDP + diphosphate [RHEA:22712]
  adenosylcob(III)inamide + ATP = adenosylcob(III)inamide phosphate + ADP + H(+) [RHEA:15769]
  adenosylcob(III)inamide + GTP = adenosylcob(III)inamide phosphate + GDP + H(+) [RHEA:15765]
Step 7 of 7: adenosylcobinamide-GDP ribazoletransferase (EC 2.7.8.26). Genes: cobS (PHILAsVB114_00530, A0A249LE13)
  alpha-ribazole + adenosylcob(III)inamide-GDP = adenosylcob(III)alamin + GMP + H(+) [RHEA:16049]
  alpha-ribazole 5'-phosphate + adenosylcob(III)inamide-GDP = adenosylcob(III)alamin 5'-phosphate + GMP + H(+) [RHEA:23560]
